UDP-alpha-D-xylose biosynthesis in Marmota marmota marmota

Class: Nucleotide-sugar biosynthesis. Proteins placed by automatic annotation (unreviewed entries).

Sub-pathway: UDP-alpha-D-xylose from UDP-alpha-D-glucuronate
Step 1 of 1: UDP-glucuronate decarboxylase (EC 4.1.1.35). Genes: UXS1 (A0A8C6A279)
  UDP-alpha-D-glucuronate + H(+) = UDP-alpha-D-xylose + CO2 [RHEA:23916]
